Pathway: Protein export - Lacticaseibacillus rhamnosus GG
KEGG pathway lrh03060
Organism: Lacticaseibacillus rhamnosus GG (Prokaryotes > Bacteria > Bacilli > Lacticaseibacillus)
The steps and any description are KEGG's general ones. This genome's genes are matched to them by orthology.
Class: Genetic Information Processing > Folding, sorting and degradation

Genes:
secY (LGG_02467): Preprotein translocase secY subunit [K03076]
secE (LGG_02300): Preprotein translocase, SecE subunit [K03073]
secG (LGG_00940): Preprotein translocase, SecG subunit [K03075]
yajC (LGG_00756): Preprotein translocase, YajC subunit [K03210]
oxaA (LGG_01724): Preprotein translocase subunit YidC [K03217]
spoIIIJ (LGG_02941): Stage III sporulation protein J [K03217]
secA (LGG_00899): Protein translocase subunit secA [K03070; EC 7.4.2.8]
ffh (LGG_01644): Signal recognition particle protein [K03106; EC 3.6.5.4]
ftsY (LGG_01649): cell division protein, signal recognition particle FtsY [K03110]
spi (LGG_00298): Signal peptidase I [K03100; EC 3.4.21.89]
lspA (LGG_01464): Lipoprotein signal peptidase [K03101; EC 3.4.23.36]
